Organism: Mycolicibacterium wolinskyi. Proteins placed by automatic annotation (unreviewed entries).

Sub-pathway: AMP from IMP
Step 1 of 2: adenylosuccinate synthase (EC 6.3.4.4). Genes: purA (AFM11_23740, A0A132PHN7)
  IMP + L-aspartate + GTP = N(6)-(1,2-dicarboxyethyl)-AMP + GDP + phosphate + 2 H(+) [RHEA:15753]
Step 2 of 2: adenylosuccinate lyase (EC 4.3.2.2). Genes: AFM11_08755 (A0A132PRC9)
  (2S)-2-[5-amino-1-(5-phospho-beta-D-ribosyl)imidazole-4-carboxamido]succinate = 5-amino-1-(5-phospho-beta-D-ribosyl)imidazole-4-carboxamide + fumarate [RHEA:23920]
  N(6)-(1,2-dicarboxyethyl)-AMP = fumarate + AMP [RHEA:16853]

Pathway: AMP biosynthesis via de novo pathway (purine metabolism) in Mycolicibacterium wolinskyi.
